A KEGG organism pathway
Organism: Xanthomonas vesicatoria (Prokaryotes > Bacteria > other Gammaproteobacteria > Xanthomonas)
Projected from a reference pathway through KEGG orthologs, so not all of it need apply to this organism.

Genes:
BJD12_21255: endonuclease III [K10773; EC 3.2.2.-, 4.2.99.18]
BJD12_09995: uracil-DNA glycosylase [K03648; EC 3.2.2.27]
BJD12_03780: A/G-specific adenine glycosylase [K03575; EC 3.2.2.31]
BJD12_03190: 3-methyladenine DNA glycosylase [K03652; EC 3.2.2.21]
BJD12_12050: DNA-formamidopyrimidine glycosylase [K10563; EC 3.2.2.23, 4.2.99.18]
BJD12_15830: endonuclease [K05522; EC 3.2.2.-, 4.2.99.18]
BJD12_19455: DNA-3-methyladenine glycosylase [K01247; EC 3.2.2.21]
BJD12_05010: DNA methylase [K13529; EC 3.2.2.21]
BJD12_05475: DNA-3-methyladenine glycosylase [K01246; EC 3.2.2.20]
BJD12_09415: uracil-DNA glycosylase [K21929; EC 3.2.2.27]
BJD12_01560: exodeoxyribonuclease III [K01142; EC 3.1.11.2]
BJD12_10360: exodeoxyribonuclease III [K01142; EC 3.1.11.2]
BJD12_11565: exodeoxyribonuclease III [K01142; EC 3.1.11.2]
BJD12_11245: DNA polymerase I [K02335; EC 2.7.7.7]
BJD12_00765: single-stranded-DNA-specific exonuclease RecJ [K07462; EC 3.1.-.-]
BJD12_22710: hypothetical protein [K07462; EC 3.1.-.-]
BJD12_21455: DNA ligase (NAD(+)) LigA [K01972; EC 6.5.1.2]

Name of this pathway: Base excision repair - Xanthomonas vesicatoria
KEGG pathway xve03410
Class: Genetic Information Processing > Replication and repair
